A KEGG organism pathway
Organism: Kolteria novifilia (Prokaryotes > Bacteria > Planctomycetota > Kolteria)
Projected from a reference pathway through KEGG orthologs, so not all of it need apply to this organism.
Only part of this genome's gene assignments is listed here.

[Reaction sequence 1]
1) L-Aspartate => Iminoaspartate. L-Aspartate + Oxygen <=> Iminoaspartate + Hydrogen peroxide (R00481, EC 1.4.3.16). Catalysed by L-aspartate oxidase: nadB (Pan216_46150).
2) Iminoaspartate => Quinolinate. Quinolinate + 2 H2O + Orthophosphate <=> Iminoaspartate + Glycerone phosphate (R04292, EC 2.5.1.72). Catalysed by quinolinate synthase: nadA (Pan216_41150).
3) Quinolinate => Nicotinate D-ribonucleotide. Nicotinate D-ribonucleotide + Diphosphate + CO2 <=> Quinolinate + 5-Phospho-alpha-D-ribose 1-diphosphate (R03348, EC 2.4.2.19). Catalysed by nicotinate-nucleotide pyrophosphorylase (carboxylating): nadC (Pan216_56240).
4) Nicotinate D-ribonucleotide <=> Deamino-NAD+. ATP + Nicotinate D-ribonucleotide <=> Diphosphate + Deamino-NAD+ (R03005, EC 2.7.7.18). Catalysed by nicotinate-nucleotide adenylyltransferase: nadD (Pan216_36370).
5) Deamino-NAD+ => NAD+. ATP + Deamino-NAD+ + L-Glutamine + H2O <=> AMP + Diphosphate + NAD+ + L-Glutamate (R00257, EC 6.3.5.1). Catalysed by NAD+ synthase (glutamine-hydrolysing): nadE (Pan216_15630).

[Further reactions]
- Nicotinate D-ribonucleotide <=> Nicotinate. Nicotinate D-ribonucleotide + Diphosphate + ADP + Orthophosphate <=> Nicotinate + 5-Phospho-alpha-D-ribose 1-diphosphate + ATP + H2O + H+ (R01724, EC 6.3.4.21). Catalysed by nicotinate phosphoribosyltransferase: pncB2 (Pan216_14840).
- Nicotinate D-ribonucleotide => Nicotinate D-ribonucleoside. Nicotinate D-ribonucleotide + H2O <=> Nicotinate D-ribonucleoside + Orthophosphate (R03346, EC 3.1.3.5). Catalysed by 5'-nucleotidase: nagD (Pan216_41760); 5'/3'-nucleotidase: surE_1 (Pan216_22230), surE_2 (Pan216_34100).
- Nicotinate D-ribonucleoside <=> Nicotinate. Nicotinate D-ribonucleoside + Orthophosphate <=> Nicotinate + alpha-D-Ribose 1-phosphate + H+ (R02295, EC 2.4.2.1). Catalysed by purine-nucleoside phosphorylase: punA_1 (Pan216_34240), punA_2 (Pan216_57920).
- Nicotinamide D-ribonucleotide <=> NAD+. ATP + Nicotinamide D-ribonucleotide <=> Diphosphate + NAD+ (R00137, EC 2.7.7.18). Catalysed by nicotinate-nucleotide adenylyltransferase: nadD.
- NAD+ => NADP+. ATP + NAD+ <=> ADP + NADP+ (R00104, EC 2.7.1.23). Catalysed by NAD+ kinase: ppnK_1 (Pan216_07080), ppnK_2 (Pan216_29790).
- NAD+ <=> NADP+. NADPH + NAD+ <=> NADP+ + NADH (R00112, EC 1.6.1.1). Catalysed by NAD(P) transhydrogenase: sthA_1 (Pan216_22930), sthA_2 (Pan216_56660).
- NAD+ <=> NADP+. NADPH + NAD+ + H+ <=> NADP+ + NADH + H+ (R13176, EC 7.1.1.1). Catalysed by proton-translocating NAD(P)+ transhydrogenase subunit beta: pntB (Pan216_31310).
- Nicotinamide D-ribonucleotide => Nicotinamide-beta-riboside. Nicotinamide D-ribonucleotide + H2O <=> Nicotinamide-beta-riboside + Orthophosphate (R02323, EC 3.1.3.5). Catalysed by 5'-nucleotidase: nagD; 5'/3'-nucleotidase: surE_1, surE_2.
- Nicotinamide-beta-riboside <=> Nicotinamide. Nicotinamide-beta-riboside + Orthophosphate <=> Nicotinamide + alpha-D-Ribose 1-phosphate (R02294, EC 2.4.2.1). Catalysed by purine-nucleoside phosphorylase: punA_1, punA_2.

The pathway described above: Nicotinate and nicotinamide metabolism - Kolteria novifilia
KEGG pathway knv00760
Class: Metabolism > Metabolism of cofactors and vitamins

[Modules complete in this genome]
- NAD biosynthesis, aspartate => quinolinate => NAD (M00115)
